AMP biosynthesis via de novo pathway in Falsibacillus albus

Class: Purine metabolism. Proteins placed by automatic annotation (unreviewed entries).

Sub-pathway: AMP from IMP
Step 1 of 2: adenylosuccinate synthase (EC 6.3.4.4). Genes: purA (D9X91_15205, A0A3L7JSY5)
  IMP + L-aspartate + GTP = N(6)-(1,2-dicarboxyethyl)-AMP + GDP + phosphate + 2 H(+) [RHEA:15753]
Step 2 of 2: adenylosuccinate lyase (EC 4.3.2.2). Genes: purB (D9X91_21445, A0A3L7JQ42)
  N(6)-(1,2-dicarboxyethyl)-AMP = fumarate + AMP [RHEA:16853]
  (2S)-2-[5-amino-1-(5-phospho-beta-D-ribosyl)imidazole-4-carboxamido]succinate = 5-amino-1-(5-phospho-beta-D-ribosyl)imidazole-4-carboxamide + fumarate [RHEA:23920]
